# Steroid biosynthesis - Canis lupus familiaris (dog)
KEGG pathway cfa00100
Organism: Canis lupus familiaris (dog) (Eukaryotes > Animals > Mammals > Carnivora)
Genes are placed on KEGG's reference pathway by orthology. The organism may not use every step.
Class: Metabolism > Lipid metabolism

Cholesterol biosynthesis, FPP => cholesterol (module M00101, complete in this genome):
Step 1: trans,trans-Farnesyl diphosphate => Presqualene diphosphate. 2 trans,trans-Farnesyl diphosphate <=> Diphosphate + Presqualene diphosphate (R00702, EC 2.5.1.21). Catalysed by farnesyl-diphosphate farnesyltransferase: FDFT1 (477362).
Step 2: Presqualene diphosphate => Squalene. Presqualene diphosphate + NADPH + H+ <=> Diphosphate + Squalene + NADP+ (R02872, EC 2.5.1.21). Catalysed by farnesyl-diphosphate farnesyltransferase: FDFT1.
Step 3: Squalene => (S)-2,3-Epoxysqualene. Squalene + Oxygen + [Reduced NADPH---hemoprotein reductase] <=> (S)-2,3-Epoxysqualene + [Oxidized NADPH---hemoprotein reductase] + H2O (R02874, EC 1.14.14.17). Catalysed by squalene monooxygenase: SQLE (608021).
Step 4: (S)-2,3-Epoxysqualene <=> Lanosterol (R03199, EC 5.4.99.7). Catalysed by lanosterol synthase: LSS (491611).
Step 5: Lanosterol => 4,4-Dimethyl-5alpha-cholesta-8,14,24-trien-3beta-ol. Lanosterol + 3 [Reduced NADPH---hemoprotein reductase] + 3 Oxygen <=> 4,4-Dimethyl-5alpha-cholesta-8,14,24-trien-3beta-ol + Formate + 3 [Oxidized NADPH---hemoprotein reductase] + 4 H2O (R05640, EC 1.14.14.154). Catalysed by sterol 14alpha-demethylase: CYP51A1 (475225).
Step 6: 4,4-Dimethyl-5alpha-cholesta-8,14,24-trien-3beta-ol => 14-Demethyllanosterol. 14-Demethyllanosterol + NADP+ <=> 4,4-Dimethyl-5alpha-cholesta-8,14,24-trien-3beta-ol + NADPH + H+ (R05639, EC 1.3.1.70). Catalysed by Delta14-sterol reductase: TM7SF2 (476027); Delta14-sterol reductase (lamin-B receptor): LBR (490391).
Step 7: 14-Demethyllanosterol => 4alpha-Methylzymosterol-4-carboxylate. 14-Demethyllanosterol + 6 Ferrocytochrome b5 + 3 Oxygen + 6 H+ <=> 4alpha-Methylzymosterol-4-carboxylate + 6 Ferricytochrome b5 + 4 H2O (R07509, EC 1.14.18.9). Catalysed by methylsterol monooxygenase: 102153215, 102154725, 119868057, MSMO1 (475491), FAXDC2 (489163).
Step 8: 4alpha-Methylzymosterol-4-carboxylate => 3-Keto-4-methylzymosterol. 4alpha-Methylzymosterol-4-carboxylate + NADP+ <=> 3-Keto-4-methylzymosterol + NADPH + H+ + CO2 (R07494, EC 1.1.1.170). Catalysed by sterol-4alpha-carboxylate 3-dehydrogenase (decarboxylating): NSDHL (481079).
Step 9: 3-Keto-4-methylzymosterol => 4alpha-Methylzymosterol. 3-Keto-4-methylzymosterol + NADPH + H+ <=> 4alpha-Methylzymosterol + NADP+ (R07495, EC 1.1.1.270). Catalysed by 17beta-estradiol 17-dehydrogenase / 3beta-hydroxysteroid 3-dehydrogenase: HSD17B7 (609364).
Step 10: 4alpha-Methylzymosterol => 4alpha-Carboxy-5alpha-cholesta-8,24-dien-3beta-ol. 4alpha-Methylzymosterol + 6 Ferrocytochrome b5 + 3 Oxygen + 6 H+ <=> 4alpha-Carboxy-5alpha-cholesta-8,24-dien-3beta-ol + 6 Ferricytochrome b5 + 4 H2O (R12403, EC 1.14.18.9). Catalysed by methylsterol monooxygenase: 102153215, 102154725, 119868057, MSMO1, FAXDC2.
Step 11: 4alpha-Carboxy-5alpha-cholesta-8,24-dien-3beta-ol => Zymosterone. 4alpha-Carboxy-5alpha-cholesta-8,24-dien-3beta-ol + NADP+ <=> Zymosterone + NADPH + H+ + CO2 (R12404, EC 1.1.1.170). Catalysed by sterol-4alpha-carboxylate 3-dehydrogenase (decarboxylating): NSDHL.
Step 12: Zymosterone => Zymosterol. Zymosterone + NADPH + H+ <=> Zymosterol + NADP+ (R12405, EC 1.1.1.270). Catalysed by 17beta-estradiol 17-dehydrogenase / 3beta-hydroxysteroid 3-dehydrogenase: HSD17B7.
Step 13: Zymosterol <=> 5alpha-Cholest-8-en-3beta-ol. Zymosterol + NADPH + H+ <=> 5alpha-Cholest-8-en-3beta-ol + NADP+ (R07498, EC 1.3.1.72). Catalysed by Delta24-sterol reductase: DHCR24 (489573).
Step 14: 5alpha-Cholest-8-en-3beta-ol => Lathosterol. Lathosterol <=> 5alpha-Cholest-8-en-3beta-ol (R03353, EC 5.3.3.5). Catalysed by cholestenol Delta-isomerase: 100685679, EBP (609430).
Step 15: Lathosterol => 7-Dehydrocholesterol. Lathosterol + 2 Ferrocytochrome b5 + Oxygen + 2 H+ <=> 7-Dehydrocholesterol + 2 Ferricytochrome b5 + 2 H2O (R07215, EC 1.14.19.20). Catalysed by Delta7-sterol 5-desaturase: SC5D (610411).
Step 16: 7-Dehydrocholesterol => Cholesterol. Cholesterol + NAD+ <=> 7-Dehydrocholesterol + NADH + H+ (R01451, EC 1.3.1.21). Catalysed by 7-dehydrocholesterol reductase: DHCR7 (483675). Alternatively: Cholesterol + NADP+ <=> 7-Dehydrocholesterol + NADPH + H+ (R01456, EC 1.3.1.21). Catalysed by 7-dehydrocholesterol reductase: DHCR7.

Cholecalciferol biosynthesis (module M00103, complete in this genome):
Step 1: 7-Dehydrocholesterol => Vitamin D3. 7-Dehydrocholesterol + hn <=> Vitamin D3 (R03311). Non-enzymatic.
Step 2: Vitamin D3 => Calcidiol. Calcidiol + [Oxidized NADPH---hemoprotein reductase] + H2O <=> Vitamin D3 + [Reduced NADPH---hemoprotein reductase] + Oxygen (R03611, EC 1.14.14.24). Catalysed by vitamin D 25-hydroxylase: CYP2R1 (612993).
Step 3: Calcidiol => Calcitriol. Calcidiol + 2 Reduced adrenal ferredoxin + 2 H+ + Oxygen <=> Calcitriol + Oxidized adrenal ferredoxin + H2O (R03610, EC 1.14.15.18). Catalysed by calcidiol 1-monooxygenase (25-hydroxyvitamin D3 1alpha-hydroxylase): CYP27B1 (481133).

Further reactions:
Obtusifoliol => 4alpha-Methyl-5alpha-ergosta-8,14,24(28)-trien-3beta-ol. Obtusifoliol + 3 [Reduced NADPH---hemoprotein reductase] + 3 Oxygen <=> 4alpha-Methyl-5alpha-ergosta-8,14,24(28)-trien-3beta-ol + Formate + 3 [Oxidized NADPH---hemoprotein reductase] + 4 H2O (R05731, EC 1.14.14.154). Catalysed by sterol 14alpha-demethylase: CYP51A1.
4alpha-Methyl-5alpha-ergosta-8,14,24(28)-trien-3beta-ol => 4alpha-Methylfecosterol. 4alpha-Methyl-5alpha-ergosta-8,14,24(28)-trien-3beta-ol + NADPH + H+ <=> 4alpha-Methylfecosterol + NADP+ (R07483, EC 1.3.1.70). Catalysed by Delta14-sterol reductase: TM7SF2.
4alpha-Methylfecosterol <=> 24-Methylenelophenol (R07484, EC 5.3.3.5). Catalysed by cholestenol Delta-isomerase: 100685679, EBP.
Delta7-Avenasterol => 5-Dehydroavenasterol. Delta7-Avenasterol + 2 Ferrocytochrome b5 + Oxygen + 2 H+ <=> 5-Dehydroavenasterol + 2 Ferricytochrome b5 + 2 H2O (R07486, EC 1.14.19.20). Catalysed by Delta7-sterol 5-desaturase: SC5D.
5-Dehydroavenasterol <=> Isofucosterol (R07487, EC 1.3.1.21). Catalysed by 7-dehydrocholesterol reductase: DHCR7.
Isofucosterol => beta-Sitosterol. Isofucosterol + NADPH + H+ <=> beta-Sitosterol + NADP+ (R07488, EC 1.3.1.-). Catalysed by Delta24-sterol reductase: DHCR24.
Episterol => 5-Dehydroepisterol. Episterol + 2 Ferrocytochrome b5 + Oxygen + 2 H+ <=> 5-Dehydroepisterol + 2 Ferricytochrome b5 + 2 H2O (R07491, EC 1.14.19.20). Catalysed by Delta7-sterol 5-desaturase: SC5D.
5-Dehydroepisterol <=> 24-Methylenecholesterol (R07492, EC 1.3.1.21). Catalysed by 7-dehydrocholesterol reductase: DHCR7.
24-Methylenecholesterol => Campesterol. 24-Methylenecholesterol + NADPH + H+ <=> Campesterol + NADP+ (R07493, EC 1.3.1.-). Catalysed by Delta24-sterol reductase: DHCR24.
Episterol => 5,7,24(28)-Ergostatrienol. Episterol + 2 Ferrocytochrome b5 + Oxygen + 2 H+ <=> 5,7,24(28)-Ergostatrienol + 2 Ferricytochrome b5 + 2 H2O (R07505). Catalysed by Delta7-sterol 5-desaturase: SC5D.
24-Methylenecholesterol => 24-epi-Campesterol. 24-Methylenecholesterol + NADPH + H+ <=> 24-epi-Campesterol + NADP+ (R11096, EC 1.3.1.-). Catalysed by Delta24-sterol reductase: DHCR24.
Lanosterol <=> 24,25-Dihydrolanosterol. Lanosterol + NADPH + H+ <=> 24,25-Dihydrolanosterol + NADP+ (R03689, EC 1.3.1.72). Catalysed by Delta24-sterol reductase: DHCR24.
Lanosterol => 4,4-Dimethyl-5alpha-cholesta-8,14,24-trien-3beta-ol. Lanosterol + 6 Reduced ferredoxin + 6 H+ + 3 Oxygen <=> 4,4-Dimethyl-5alpha-cholesta-8,14,24-trien-3beta-ol + Formate + 6 Oxidized ferredoxin + 4 H2O (R12323, EC 1.14.15.36). Catalysed by sterol 14alpha-demethylase: CYP51A1.
14-Demethyllanosterol <=> 4,4-Dimethyl-5alpha-cholesta-8-en-3beta-ol. 14-Demethyllanosterol + NADPH + H+ <=> 4,4-Dimethyl-5alpha-cholesta-8-en-3beta-ol + NADP+ (R07499, EC 1.3.1.72). Catalysed by Delta24-sterol reductase: DHCR24.
Zymosterol <=> 5alpha-Cholesta-7,24-dien-3beta-ol (R04804, EC 5.3.3.5). Catalysed by cholestenol Delta-isomerase: 100685679, EBP.
7-Dehydrodesmosterol <=> 7-Dehydrocholesterol. 7-Dehydrodesmosterol + NADPH + H+ <=> 7-Dehydrocholesterol + NADP+ (R07507, EC 1.3.1.72). Catalysed by Delta24-sterol reductase: DHCR24.
Lathosterol <=> 5alpha-Cholesta-7,24-dien-3beta-ol. Lathosterol + NADP+ <=> 5alpha-Cholesta-7,24-dien-3beta-ol + NADPH + H+ (R05703, EC 1.3.1.72). Catalysed by Delta24-sterol reductase: DHCR24.
Cholesterol <=> Desmosterol. Cholesterol + NADP+ <=> Desmosterol + H+ + NADPH (R01457, EC 1.3.1.72). Catalysed by Delta24-sterol reductase: DHCR24.
Cholesterol <=> Cholesterol ester. Acyl-CoA + Cholesterol <=> CoA + Cholesterol ester (R01461, EC 2.3.1.26). Catalysed by sterol O-acyltransferase: SOAT2 (486511), SOAT1 (490325).
Cholesterol ester => Cholesterol. Cholesterol ester + H2O <=> Cholesterol + Fatty acid (R01462, EC 3.1.1.13). Catalysed by lysosomal acid lipase/cholesteryl ester hydrolase: LIPA (100856363); bile salt-stimulated lipase: CEL (491280).
Calcidiol => Secalciferol. Calcidiol + 2 Reduced adrenal ferredoxin + 2 H+ + Oxygen <=> Secalciferol + 2 Oxidized adrenal ferredoxin + H2O (R09516, EC 1.14.15.16). Catalysed by vitamin D3 24-hydroxylase: CYP24A1 (485935).
Calcitriol => Calcitetrol. Calcitriol + 2 Reduced adrenal ferredoxin + 2 H+ + Oxygen <=> Calcitetrol + 2 Oxidized adrenal ferredoxin + H2O (R09515, EC 1.14.15.16). Catalysed by vitamin D3 24-hydroxylase: CYP24A1.

Compounds on the reference map, across all species:
Cholesterol; trans,trans-Farnesyl diphosphate; Squalene; (S)-2,3-Epoxysqualene; 7-Dehydrocholesterol; Lathosterol; Calcidiol; Calcitriol; Ergosterol; Lanosterol; beta-Sitosterol; Campesterol; Desmosterol; Cycloartenol; Obtusifoliol; Cycloeucalenol; Cholesterol ester; Presqualene diphosphate; 5alpha-Cholest-8-en-3beta-ol; Fecosterol; 4alpha-Methylzymosterol; 7-Dehydrodesmosterol; 14-Demethyllanosterol; 24,25-Dihydrolanosterol; Zymosterol; 5alpha-Cholesta-7,24-dien-3beta-ol; Ergosta-5,7,22,24(28)-tetraen-3beta-ol; Vitamin D2; Stigmasterol; Vitamin D3; Secalciferol; Brassicasterol; Isofucosterol; 24-Methylidenecycloartanol; 4,4-Dimethyl-5alpha-cholesta-8,14,24-trien-3beta-ol; 4alpha-Methyl-5alpha-ergosta-8,14,24(28)-trien-3beta-ol; 24-Methylenelophenol; 24-Ethylidenelophenol; 4alpha-Methylfecosterol; Episterol; 5,7,24(28)-Ergostatrienol; 5-Dehydroepisterol; 24-Methylenecholesterol; Delta7-Avenasterol; 5-Dehydroavenasterol; 4alpha-Methylzymosterol-4-carboxylate; 3-Keto-4-methylzymosterol; 4,4-Dimethyl-5alpha-cholesta-8-en-3beta-ol; Calcitetrol; 24-epi-Campesterol

Modules complete in this genome:
Cholecalciferol biosynthesis (M00103)
Cholesterol biosynthesis, FPP => cholesterol (M00101)

References:
Koshiba K and Kamiya Y. [Atarasii Syokubutuhorumon no Kagaku] (In Japanese) Koudansya saientific:199-138 (2002)
Morikawa T et al. Cytochrome P450 CYP710A encodes the sterol C-22 desaturase in Arabidopsis and tomato. Plant Cell 18:1008-22 (2006)
Lange BM and Ghassemian M. Genome organization in Arabidopsis thaliana: a survey for genes involved in isoprenoid and chlorophyll metabolism. Plant Mol Biol 51:925-48 (2003)
